Organism: Zea mays
Source: MapMan bin assignment (MapMan store resource 537)

Genes assigned to this bin (5):
- LOC606409 (protein disulfide isomerase)
- LOC606410 (protein disulfide isomerase 2)
- LOC606411 (protein disulfide isomerase 3)
- LOC606412 (protein disulfide isomerase 4)
- LOC606418 (protein disulfide isomerase 5)

MapMan bin: Protein modification > cysteine disulfide formation > endoplasmic reticulum > protein disulfide isomerase (PDI-L)
Identifier: 18.12.1.4
Parent bin: Protein modification > cysteine disulfide formation > endoplasmic reticulum
